One subsystem of EMBL GEMs Mycobacterium gordonae DSM 44160, a genome-scale metabolic model of Mycobacterium gordonae DSM 44160: 12 reactions and 14 genes.
The model file names no subsystems; reactions are grouped by the subsystem or pathway that their identifiers have in BiGG, VMH, KEGG or MetaCyc, so a group may be only a fragment of its pathway.

1. Benzoate 1,2-dioxygenase, EC 1.14.12.10
   H+ + Nicotinamide adenine dinucleotide - reduced + O2 + Benzoate -> Nicotinamide adenine dinucleotide + Cis-1,2-Dihydroxycyclohexa-3,5-diene-1-carboxylate  (cytosol)
   Genes: (WP_069433126.1 and WP_069433191.1) or (WP_069433126.1 and WP_069433191.1 and WP_082986511.1)

2. 1,2-dihydrodihydroxybenzoate dehydrogenase, EC 1.3.1.25
   Nicotinamide adenine dinucleotide + Cis-1,2-Dihydroxycyclohexa-3,5-diene-1-carboxylate -> CO2 + Nicotinamide adenine dinucleotide - reduced + Catechol  (cytosol)

3. Catechol 1,2-dioxygenase;, EC 1.13.11.1
   O2 + Catechol -> 2 H+ + Cis,cis-Muconate  (cytosol)
   Genes: WP_065135369.1

4. Muconate cycloisomerase, EC 5.5.1.1
   H+ + Cis,cis-Muconate <-> Mucolactone  (cytosol)
   Genes: WP_065135368.1

5. Mucolactone isomerase, EC 5.3.3.4
   Mucolactone <-> 5-Oxo-4,5-dihydrofuran-2-acetate  (cytosol)
   Genes: WP_069435315.1

6. 3-oxoadipate enol-lactone hydrolase, EC 3.1.1.24
   H2O + 5-Oxo-4,5-dihydrofuran-2-acetate -> H+ + 3-Oxoadipate  (cytosol)
   Genes: WP_065135365.1 or WP_065136940.1

7. 3-oxoadipate CoA-transferase, EC 2.8.3.6
   Succinyl-CoA + 3-Oxoadipate -> 3-Oxoadipyl-CoA + Succinate  (cytosol)

8. Dehydroshikimate dehydratase, EC 4.2.1.118
   3-Dehydroshikimate -> H2O + 3,4-Dihydroxybenzoate  (cytosol)

9. Protocatechuate 3 4 dioxygenase, EC 1.13.11.3
   O2 + 3,4-Dihydroxybenzoate -> 2 H+ + Cis,cis-Butadiene-1,2,4-tricarboxylate  (cytosol)
   Genes: WP_069434133.1 and WP_069434134.1

10. MUCCY kt, EC 5.5.1.2
   H+ + Cis,cis-Butadiene-1,2,4-tricarboxylate -> 4-Carboxymuconolactone  (cytosol)
   Genes: WP_069434132.1

11. 4CMLCL kt, EC 4.1.1.44
   H+ + 4-Carboxymuconolactone -> CO2 + 5-Oxo-4,5-dihydrofuran-2-acetate  (cytosol)
   Genes: WP_065134936.1

12. Vanillateoxygen oxidoreductase  demethylating, EC 1.14.13.82
   H+ + Nicotinamide adenine dinucleotide - reduced + O2 + Vanillate -> Formaldehyde + H2O + Nicotinamide adenine dinucleotide + 3,4-Dihydroxybenzoate  (cytosol)
   Genes: WP_082986818.1 and WP_082986819.1

Subsystem: Aromatic Compounds Degradation, B Ketoadipate pathway